Organism: Jeotgalibaca dankookensis. Proteins placed by automatic annotation (unreviewed entries).

Sub-pathway: D-glyceraldehyde 3-phosphate and glycerone phosphate from D-glucose
Step 2 of 4: glucose-6-phosphate isomerase (EC 5.3.1.9). Genes: pgi (BW727_100984, A0A1S6IP65)
  alpha-D-glucose 6-phosphate = beta-D-fructose 6-phosphate [RHEA:11816]
Step 3 of 4: 6-phosphofructokinase (EC 2.7.1.11). Genes: pfkA (BW727_100636, A0A1S6IN98)
  beta-D-fructose 6-phosphate + ATP = beta-D-fructose 1,6-bisphosphate + ADP + H(+) [RHEA:16109]

Sub-pathway: D-glyceraldehyde 3-phosphate from glycerone phosphate
Step 1 of 1: triose-phosphate isomerase (EC 5.3.1.1). Genes: tpiA (BW727_101085, A0A1S6IPG3)
  D-glyceraldehyde 3-phosphate = dihydroxyacetone phosphate [RHEA:18585]

Sub-pathway: pyruvate from D-glyceraldehyde 3-phosphate
Step 2 of 5: phosphoglycerate kinase (EC 2.7.2.3). Genes: pgk (BW727_101086, A0A1S6IPF9)
  (2R)-3-phosphoglycerate + ATP = (2R)-3-phospho-glyceroyl phosphate + ADP [RHEA:14801]
Step 3 of 5: phosphoglycerate mutase (2,3-diphosphoglycerate-dependent) (EC 5.4.2.11); phosphoglycerate mutase (2,3-diphosphoglycerate-independent) (EC 5.4.2.12). Genes: gpmI (BW727_101084, A0A1S6IPG7)
  (2R)-2-phosphoglycerate = (2R)-3-phosphoglycerate [RHEA:15901]
Step 4 of 5: phosphopyruvate hydratase (EC 4.2.1.11). Genes: eno (BW727_101083, A0A1S6IPG9)
  (2R)-2-phosphoglycerate = phosphoenolpyruvate + H2O [RHEA:10164]
Step 5 of 5: pyruvate kinase (EC 2.7.1.40). Genes: pyk (BW727_100637, A0A1S6INC8)
  pyruvate + ATP = phosphoenolpyruvate + ADP + H(+) [RHEA:18157]

Pathway: glycolysis (carbohydrate degradation) in Jeotgalibaca dankookensis.
